beta-Lactam resistance - Mycobacterium shigaense
KEGG pathway mshg01501
Organism: Mycobacterium shigaense (Prokaryotes > Bacteria > Actinomycetota > Mycobacterium)
Derived from the reference map by orthology, which does not show that the pathway is active here.
Class: Human Diseases > Drug resistance: antimicrobial

Interactions and regulation (reference wiring, genes placed by orthology):
Key: -> activation, -| inhibition, => induced expression, =| repressed expression, --- binding, -+- dissociation, ..> indirect effect, -/- lost interaction, ... state change.
MSG_03685 [penP]/MSG_01748 [penP] -| beta-Lactam antibiotics
beta-Lactam antibiotics -| pbpB
beta-Lactam antibiotics -> dppA group (dppA, dppB, dppC, dppD) (indirect effect)
beta-Lactam antibiotics -> MSG_02615 [blaR1]
MSG_02615 [blaR1] -| blaI
blaI =| MSG_03685 [penP]/MSG_01748 [penP]
dppA group -> MSG_00437 [nagZ] (indirect effect)
MSG_00437 [nagZ] -| blaI (indirect effect)

Genes:
MSG_00437: glycosyl hydrolase [K01207; EC 3.2.1.52]
dppA (MSG_04652): peptide ABC transporter substrate-binding protein [K15580]
dppB (MSG_04651): peptide ABC transporter [K15581]
dppC (MSG_04650): peptide ABC transporter permease [K15582]
dppD (MSG_04649): peptide ABC transporter ATP-binding protein [K10823, K15583]
MSG_02615: hypothetical protein [K02172]
blaI (MSG_02616): transcriptional regulator BlaI [K02171]
MSG_03685: beta-lactamase [K17836; EC 3.5.2.6]
MSG_01748: beta-lactamase [K17836; EC 3.5.2.6]
pbpB (MSG_03056): penicillin-binding protein 2 [K03587; EC 3.4.16.4]

Modules complete in this genome:
beta-Lactam resistance, Bla system (M00627)
